Organism: Methylomagnum ishizawai. Proteins placed by automatic annotation (unreviewed entries).

Member: gamma-glutamyltransferase (EC 2.3.2.2); glutathione gamma-glutamate hydrolase (EC 3.4.19.13). Genes: SAMN02949497_3638 (A0A1Y6D0Y1)
  an N-terminal (5-L-glutamyl)-[peptide] + an alpha-amino acid = 5-L-glutamyl amino acid + an N-terminal L-alpha-aminoacyl-[peptide] [RHEA:23904]
  an S-substituted glutathione + H2O = an S-substituted L-cysteinylglycine + L-glutamate [RHEA:59468]
  glutathione + H2O = L-cysteinylglycine + L-glutamate [RHEA:28807]

Pathway: glutathione metabolism (sulfur metabolism) in Methylomagnum ishizawai.
